A KEGG organism pathway
Organism: Planococcus halocryophilus (Prokaryotes > Bacteria > Bacilli > Planococcus)
Genes are placed on KEGG's reference pathway by orthology. The organism may not use every step.

Reaction sequence 1
Step 1: Acetyl-CoA + Oxaloacetate <=> Citrate. Citrate + CoA <=> Acetyl-CoA + H2O + Oxaloacetate (R00351, EC 2.3.3.1, 2.3.3.5). Catalysed by citrate synthase: BBI08_13390, BBI08_02265, BBI08_04540.
Step 2: Citrate <=> cis-Aconitate. Citrate <=> cis-Aconitate + H2O (R01325, EC 4.2.1.3). Catalysed by aconitate hydratase: BBI08_03670.
Step 3: cis-Aconitate <=> Isocitrate. Isocitrate <=> cis-Aconitate + H2O (R01900, EC 4.2.1.3). Catalysed by aconitate hydratase: BBI08_03670.
Step 4: Isocitrate => Glyoxylate. Isocitrate <=> Succinate + Glyoxylate (R00479, EC 4.1.3.1). Catalysed by isocitrate/methylisocitrate lyase: BBI08_04600.
Step 5: Acetyl-CoA + Glyoxylate <=> (S)-Malate. (S)-Malate + CoA <=> Acetyl-CoA + H2O + Glyoxylate (R00472, EC 2.3.3.9). Catalysed by malate synthase: BBI08_08180.
Step 6: (S)-Malate <=> Oxaloacetate. (S)-Malate + NAD+ <=> Oxaloacetate + NADH + H+ (R00342, EC 1.1.1.37). Catalysed by malate dehydrogenase: BBI08_02275.

Reaction sequence 2
Step 1: Propanoyl-CoA => (S)-Methylmalonyl-CoA. ATP + Propanoyl-CoA + HCO3- <=> ADP + Orthophosphate + (S)-Methylmalonyl-CoA (R01859, EC 6.4.1.3). Catalysed by propionyl-CoA carboxylase beta subunit: BBI08_03545.
Step 2: (S)-Methylmalonyl-CoA => (R)-Methylmalonyl-CoA. (R)-Methylmalonyl-CoA <=> (S)-Methylmalonyl-CoA (R02765, EC 5.1.99.1). Catalysed by methylmalonyl-CoA/ethylmalonyl-CoA epimerase: BBI08_03540.
Step 3: (R)-Methylmalonyl-CoA <=> Succinyl-CoA (R00833, EC 5.4.99.2). Catalysed by methylmalonyl-CoA mutase: BBI08_03515, BBI08_03520.

Further reactions
Acetyl-CoA => Acetoacetyl-CoA. 2 Acetyl-CoA <=> CoA + Acetoacetyl-CoA (R00238, EC 2.3.1.9). Catalysed by acetyl-CoA C-acetyltransferase: BBI08_06085, BBI08_09380.
(2S)-Ethylmalonyl-CoA <=> (2R)-Ethylmalonyl-CoA (R09979, EC 5.1.99.1). Catalysed by methylmalonyl-CoA/ethylmalonyl-CoA epimerase: BBI08_03540.
Hydrogen peroxide => Oxygen. 2 Hydrogen peroxide <=> Oxygen + 2 H2O (R00009, EC 1.11.1.6). Catalysed by catalase: BBI08_09975.
Glyoxylate + L-Glutamate => 2-Oxoglutarate + Glycine. Glycine + 2-Oxoglutarate <=> Glyoxylate + L-Glutamate (R00372, EC 2.6.1.-). Catalysed by 2-aminoadipate transaminase: BBI08_16350.
Glyoxylate => Glycine. L-Alanine + Glyoxylate <=> Pyruvate + Glycine (R00369, EC 2.6.1.-). Catalysed by 2-aminoadipate transaminase: BBI08_16350.
Glycine => L-Serine. 5,10-Methylenetetrahydrofolate + Glycine + H2O <=> Tetrahydrofolate + L-Serine (R00945, EC 2.1.2.1). Catalysed by glycine hydroxymethyltransferase: BBI08_09260.
Hydroxypyruvate => D-Glycerate. D-Glycerate + NAD+ <=> Hydroxypyruvate + NADH + H+ (R01388, EC 1.1.1.26). Catalysed by glyoxylate reductase: BBI08_09790.
Glycine => Ammonia. Glycine + Tetrahydrofolate + NAD+ <=> 5,10-Methylenetetrahydrofolate + Ammonia + CO2 + NADH + H+ (R01221, EC 1.4.1.27). Catalysed by glycine cleavage system P protein (glycine dehydrogenase) subunit 1: BBI08_03360; glycine cleavage system P protein (glycine dehydrogenase) subunit 2: BBI08_03365; dihydrolipoyl dehydrogenase: BBI08_03495, BBI08_07365; glycine cleavage system T protein (aminomethyltransferase): BBI08_03355; glycine cleavage system H protein: BBI08_01245.
Formate <=> CO2. Formate + NAD+ <=> H+ + CO2 + NADH (R00519, EC 1.17.1.9). Catalysed by formate dehydrogenase major subunit: BBI08_04590.
Glycolaldehyde <=> Glycolate. Glycolaldehyde + NAD+ + H2O <=> Glycolate + NADH + H+ (R01333, EC 1.2.1.21). Catalysed by lactaldehyde dehydrogenase / glycolaldehyde dehydrogenase: BBI08_14635.
Glycolate <=> Glyoxylate. Glycolate + NAD+ <=> Glyoxylate + NADH + H+ (R00717, EC 1.1.1.26). Catalysed by glyoxylate reductase: BBI08_09790.
L-Glutamate => L-Glutamine. ATP + L-Glutamate + Ammonia <=> ADP + Orthophosphate + L-Glutamine (R00253, EC 6.3.1.2). Catalysed by glutamine synthetase: BBI08_06460.
D-Glycerate <=> 2-Hydroxy-3-oxopropanoate. D-Glycerate + NAD+ <=> 2-Hydroxy-3-oxopropanoate + NADH + H+ (R01745, EC 1.1.1.60). Catalysed by 2-hydroxy-3-oxopropionate reductase: BBI08_11490.
D-Glycerate <=> 2-Hydroxy-3-oxopropanoate. D-Glycerate + NADP+ <=> 2-Hydroxy-3-oxopropanoate + NADPH + H+ (R01747, EC 1.1.1.60). Catalysed by 2-hydroxy-3-oxopropionate reductase: BBI08_11490.
D-Glycerate => 2-Phospho-D-glycerate. D-Glycerate + ATP <=> 2-Phospho-D-glycerate + ADP (R08572, EC 2.7.1.165). Catalysed by glycerate 2-kinase: BBI08_16165.
Acetate => Acetyl-CoA. ATP + Acetate + CoA <=> AMP + Diphosphate + Acetyl-CoA (R00235, EC 6.2.1.1). Catalysed by acetyl-CoA synthetase: BBI08_02070, BBI08_02130, BBI08_09830.
4-Hydroxy-2-oxoglutarate <=> Pyruvate + Glyoxylate (R00470, EC 4.1.3.42). Catalysed by 2-dehydro-3-deoxyphosphogluconate aldolase / (4S)-4-hydroxy-2-oxoglutarate aldolase: BBI08_12080.
N-Formylderivatives => Formate. L-Formylkynurenine + H2O <=> Formate + L-Kynurenine (R01959, EC 3.5.1.9). Catalysed by arylformamidase: BBI08_00705.
meso-Tartaric acid <=> 2-Hydroxy-3-oxosuccinate. meso-Tartaric acid + NAD+ <=> 2-Hydroxy-3-oxosuccinate + NADH + H+ (R02545, EC 1.1.1.93). Catalysed by tartrate dehydrogenase/decarboxylase / D-malate dehydrogenase: BBI08_16735.
(R,R)-Tartaric acid <=> 2-Hydroxy-3-oxosuccinate. (R,R)-Tartaric acid + NAD+ <=> 2-Hydroxy-3-oxosuccinate + NADH + H+ (R06180, EC 1.1.1.93). Catalysed by tartrate dehydrogenase/decarboxylase / D-malate dehydrogenase: BBI08_16735.

Compounds on the reference map, across all species
Oxygen; CO2; Ammonia; Pyruvate; Acetyl-CoA; L-Glutamate; 2-Oxoglutarate; Hydrogen peroxide; Acetate; Oxaloacetate; Glycine; Succinate; Glyoxylate; L-Aspartate; Formate; L-Glutamine; L-Serine; Succinyl-CoA; Propanoyl-CoA; Glycerone phosphate; Butanoyl-CoA; (S)-Malate; Citrate; Glycolate; Hydroxypyruvate; 3-Phospho-D-glycerate; Oxalate; D-Glycerate; Glycolaldehyde; Isocitrate; Oxalyl-CoA; Acetoacetyl-CoA; cis-Aconitate; meso-Tartaric acid; 2-Phospho-D-glycerate; (S)-Methylmalonyl-CoA; Formyl-CoA; Crotonoyl-CoA; Pentanoyl-CoA; (R,R)-Tartaric acid; Dihydroxyfumarate; 2-Phosphoglycolate; 4-Hydroxy-2-oxoglutarate; 2-Hydroxy-3-oxopropanoate; D-Ribulose 1,5-bisphosphate; (R)-Methylmalonyl-CoA; Ethylene glycol; Mesaconate; 3-Ethylmalate; 3-Oxalomalate; 3-Propylmalate; Formyl phosphate; 2-Hydroxy-3-oxoadipate; 2-Hydroxy-3-oxosuccinate; trans-2,3-Epoxysuccinate; (R)-3-Hydroxybutanoyl-CoA; L-threo-3-Methylaspartate; L-Malyl-CoA; Iminoaspartate; L-erythro-3-Methylmalyl-CoA; 2-Methylfumaryl-CoA; N-Formylderivatives; (2S)-Ethylmalonyl-CoA; (2S)-Methylsuccinyl-CoA; D-erythro-3-Hydroxyaspartate; (2R)-Ethylmalonyl-CoA; D-Ribulose 1-phosphate

Name of this pathway: Glyoxylate and dicarboxylate metabolism - Planococcus halocryophilus
KEGG pathway phc00630
Class: Metabolism > Carbohydrate metabolism

Modules complete in this genome
Glyoxylate cycle (M00012)
Glycine cleavage system (M00621)

Related pathways
Glycolysis / Gluconeogenesis; Citrate cycle (TCA cycle); Pentose phosphate pathway; Ascorbate and aldarate metabolism; Fatty acid degradation; Purine metabolism; Alanine, aspartate and glutamate metabolism; Glycine, serine and threonine metabolism; Cysteine and methionine metabolism; Pyruvate metabolism; Carbon fixation by Calvin cycle; Vitamin B6 metabolism; Nitrogen metabolism
